Organism: Vaccinium macrocarpon
Source: MapMan bin assignment (PLAZA 5.0)

Genes assigned to this bin (3):
- vmacro03629
- vmacro09393
- vmacro12109

MapMan bin: Nucleotide metabolism > deoxynucleotides > salvage pathway > thymidine kinase (TK1)
Identifier: 6.3.2.1
Parent bin: Nucleotide metabolism > deoxynucleotides > salvage pathway
